Organism: Aspergillus parasiticus. Proteins placed by automatic annotation (unreviewed entries).

Other members. Genes: BDV34DRAFT_233541 (A0A5N6D195), BDV34DRAFT_202696 (A0A5N6D936), BDV34DRAFT_203486 (A0A5N6DAF1), BDV34DRAFT_236837 (A0A5N6DC25), BDV34DRAFT_161135 (A0A5N6DCR3), BDV34DRAFT_57167 (A0A5N6DS69), BDV34DRAFT_31519 (A0A5N6DVH6), BDV34DRAFT_106643 (A0A5N6E1U3), BDV34DRAFT_86640 (A0A5N6E2A9), BDV34DRAFT_208458 (A0A5N6E663), BDV34DRAFT_208171 (A0A5N6E6D5)

Pathway: N-glycan degradation (glycan metabolism) in Aspergillus parasiticus.
